One subsystem of Path2Models BMID000000142071, a genome-scale metabolic model of Cyanobacterium stanieri (strain ATCC 29140 / PCC 7202): 29 reactions and 19 genes.
The model assigns no subsystems; reactions are grouped by the KEGG pathway of their KEGG reaction, so a group may be only a fragment of its pathway. Arrows are two-way because the pipeline did not curate directions.

reaction | equation | compartment | EC | gene rule | PMID
L-serine hydro-lyase [adding 1-C-(indol-3-yl)glycerol 3-phosphate; L-tryptophan and glyceraldehyde-3-phosphate-forming] | H2O + D-glyceraldehyde 3-phosphate + L-tryptophan zwitterion <=> L-serine + (1S,2R)-1-C-(indol-3-yl)glycerol 3-phosphate(2-) | intracellular | 4.2.1.20 | Cyast_0212 or Cyast_2783 | -
(1S,2R)-1-C-(indol-3-yl)glycerol 3-phosphate D-glyceraldehyde-3-phosphate-lyase | indole + D-glyceraldehyde 3-phosphate <=> (1S,2R)-1-C-(indol-3-yl)glycerol 3-phosphate(2-) | intracellular | 4.1.2.8, 4.2.1.20 | Cyast_0212 | -
1-(2-Carboxyphenylamino)-1-deoxy-D-ribulose-5-phosphate carboxy-lyase(cyclizing) | H(+) + 1-(2-carboxylatophenylamino)-1-deoxy-D-ribulose 5-phosphate(3-) <=> CO(2) + H2O + (1S,2R)-1-C-(indol-3-yl)glycerol 3-phosphate(2-) | intracellular | 4.1.1.48 | Cyast_0839 | -
prephenate hydro-lyase (decarboxylating; phenylpyruvate-forming) | H(+) + prephenate <=> CO(2) + H2O + keto-phenylpyruvate | intracellular | 1.3.1.12, 4.2.1.51, 4.2.1.91 | Cyast_2123 | -
L-arogenate hydro-lyase (decarboxylating; L-phenylalanine-forming) | H(+) + L-arogenate(1-) <=> CO(2) + H2O + L-phenylalanine | intracellular | 4.2.1.51, 4.2.1.91 | Cyast_2123 | -
L-arogenate:NADP+ oxidoreductase | CO(2) + NADPH + L-tyrosine zwitterion <=> NADP(+) + L-arogenate(1-) | intracellular | 1.3.1.43, 1.3.1.78, 1.3.1.79 | Cyast_1229 | -
L-arogenate:NAD+ oxidoreductase | NADH(2-) + CO(2) + L-tyrosine zwitterion <=> L-arogenate(1-) + NAD(+) | intracellular | 1.3.1.43, 1.3.1.79 | Cyast_1229 | -
L-phenylalanine:NAD+ oxidoreductase (deaminating) | H2O + NAD(+) + L-phenylalanine <=> H(+) + NADH(2-) + NH4(+) + keto-phenylpyruvate | intracellular | 1.4.1.20, 1.4.1.9 | Cyast_0382 or Cyast_2053 | -
shikimate:NAD+ 3-oxidoreductase | H(+) + NADH(2-) + 3-Dehydroshikimate <=> shikimate + NAD(+) | intracellular | 1.1.1.-, 1.1.1.25, 1.1.1.282 | Cyast_0308 | -
ATP:shikimate 3-phosphotransferase | H(+) + 3-phosphoshikimate + ADP <=> ATP + shikimate | intracellular | 2.7.1.71 | Cyast_1341 | -
Shikimate:NADP+ 3-oxidoreductase | H(+) + NADPH + 3-Dehydroshikimate <=> NADP(+) + shikimate | intracellular | 1.1.1.25, 1.1.1.282 | Cyast_0308 | -
Shikimate:pyrroloquinoline-quinone 3-oxidoreductase | 3-Dehydroshikimate + pyrroloquinoline quinol(3-) <=> pyrroloquinoline quinone + shikimate | intracellular | 1.1.5.8, 1.1.99.25 | Cyast_0308 | -
chorismate pyruvate-lyase (amino-accepting; anthranilate-forming) | H(+) + anthranilate + H2O + pyruvate <=> NH4(+) + chorismate(2-) | intracellular | 4.1.3.27 | Cyast_0111 or Cyast_0404 | -
5-O-(1-Carboxyvinyl)-3-phosphoshikimate phosphate-lyase (chorismate-forming) | chorismate(2-) + phosphate <=> 5-O-(1-carboxylatovinyl)-3-phosphonatoshikimate | intracellular | 4.2.3.5 | Cyast_1657 | -
Phosphoenolpyruvate:3-phosphoshikimate 5-O-(1-carboxyvinyl)-transferase | 3-phosphoshikimate + phosphoenolpyruvate <=> 5-O-(1-carboxylatovinyl)-3-phosphonatoshikimate + phosphate | intracellular | 2.5.1.19 | Cyast_1844 | -
Chorismate pyruvate-lyase (amino-accepting) | H(+) + anthranilate + pyruvate + L-glutamate <=> chorismate(2-) + L-glutamine zwitterion | intracellular | 4.1.3.27 | Cyast_0111 or Cyast_0404 | -
Chorismate pyruvatemutase | chorismate(2-) <=> prephenate | intracellular | 5.4.99.5 | Cyast_1468 | -
L-Phenylalanine:oxygen oxidoreductase (deaminating) | H2O + dioxygen + L-phenylalanine <=> NH4(+) + keto-phenylpyruvate + hydrogen peroxide | intracellular | 1.4.3.2 | Cyast_0382 or Cyast_2053 | -
L-Tyrosine:oxygen oxidoreductase (deaminating) | H(+) + H2O + dioxygen + L-tyrosine zwitterion <=> H(+) + NH4(+) + 3-(4-hydroxyphenyl)pyruvate + hydrogen peroxide | intracellular | 1.4.3.2 | Cyast_0382 or Cyast_2053 | -
L-tyrosine:2-oxoglutarate aminotransferase | 2-oxoglutarate + L-tyrosine zwitterion <=> 3-(4-hydroxyphenyl)pyruvate + L-glutamate | intracellular | 2.6.1.1, 2.6.1.5, 2.6.1.57, 2.6.1.9 | Cyast_2053 or Cyast_0382 | -
L-tyrosine:pyruvate aminotransferase | pyruvate + L-tyrosine zwitterion <=> 3-(4-hydroxyphenyl)pyruvate + L-alanine zwitterion | intracellular | 2.6.1.58 | Cyast_0382 or Cyast_2053 | -
L-phenylalanine:pyruvate aminotransferase | pyruvate + L-phenylalanine <=> keto-phenylpyruvate + L-alanine zwitterion | intracellular | 2.6.1.58 | Cyast_0382 or Cyast_2053 | -
L-Phenylalanine:2-oxoglutarate aminotransferase | 2-oxoglutarate + L-phenylalanine <=> keto-phenylpyruvate + L-glutamate | intracellular | 2.6.1.1, 2.6.1.24, 2.6.1.42, 2.6.1.5, 2.6.1.57, 2.6.1.58, 2.6.1.60, 2.6.1.7, 2.6.1.9 | Cyast_0382 or Cyast_2053 | -
L-serine hydro-lyase (adding indole; L-tryptophan-forming) | H2O + L-tryptophan zwitterion <=> indole + L-serine | intracellular | 4.2.1.122, 4.2.1.20 | Cyast_2783 or Cyast_0212 | -
Phosphoenolpyruvate:D-erythrose-4-phosphate C-(1-carboxyvinyl)transferase (phosphate hydrolysing, 2-carboxy-2-oxoethyl-forming) | H2O + D-erythrose 4-phosphate(2-) + phosphoenolpyruvate <=> 7-phospho-2-dehydro-3-deoxy-D-arabino-heptonate + phosphate | intracellular | 2.5.1.54, 4.1.2.15 | Cyast_0871 | -
2-Dehydro-3-deoxy-D-arabino-heptonate 7-phosphate phosphate-lyase (cyclyzing) | (-)-3-dehydroquinate + phosphate <=> 7-phospho-2-dehydro-3-deoxy-D-arabino-heptonate | intracellular | 4.2.3.4, 4.6.1.3 | Cyast_1554 | -
N-(5-Phospho-D-ribosyl)anthranilate:pyrophosphate phosphoribosyl-transferase | anthranilate + 5-phosphoribosyl diphosphate <=> diphosphate(3-) + N-(5-phosphonato-beta-D-ribosyl)anthranilate | intracellular | 2.4.2.18 | Cyast_0691 | -
N-(5-Phospho-beta-D-ribosyl)anthranilate ketol-isomerase | N-(5-phosphonato-beta-D-ribosyl)anthranilate <=> 1-(2-carboxylatophenylamino)-1-deoxy-D-ribulose 5-phosphate(3-) | intracellular | 5.3.1.24 | Cyast_0098 | -
3-Dehydroquinate hydro-lyase | H2O + 3-Dehydroshikimate <=> (-)-3-dehydroquinate | intracellular | 4.2.1.10 | Cyast_0133 | -

Genes: Cyast_0212, Cyast_2783, Cyast_2053, Cyast_0382, Cyast_0871, Cyast_1657, Cyast_0839, Cyast_0098, Cyast_0691, Cyast_0111, Cyast_0404, Cyast_1468, Cyast_2123, Cyast_1844, Cyast_1341, Cyast_0308, Cyast_0133, Cyast_1554, Cyast_1229

Subsystem: Phenylalanine, tyrosine and tryptophan biosynthesis